Methane metabolism - Costertonia aggregata
KEGG pathway cagg00680
Organism: Costertonia aggregata (Prokaryotes > Bacteria > Bacteroidota > Costertonia)
Genes are placed on KEGG's reference pathway by orthology. The organism may not use every step.
Class: Metabolism > Energy metabolism

Methane is metabolized principally by methanotrophs and methanogens in the global carbon cycle. Methanotrophs consume methane as the only source of carbon, while methanogens produce methane as a metabolic byproduct. Methylotrophs, which are microorganisms that can obtain energy for growth by oxidizing one-carbon compounds, such as methanol and methane, are situated between methanotrophs and methanogens. Methanogens can obtain energy for growth by converting a limited number of substrates to methane under anaerobic conditions. Three types of methanogenic pathways are known: CO2 to methane, methanol to methane, and acetate to methane. Methanogens use 2-mercaptoethanesulfonate (CoM; coenzyme M) as the terminal methyl carrier in methanogenesis and have four enzymes for CoM biosynthesis. Coenzyme B-Coenzyme M heterodisulfide reductase (Hdr), requiring for the final reaction steps of methanogenic pathway, is divided into two types: cytoplasmic HdrABC in most methanogens and membrane-bound HdrED in Methanosarcina species. In methanotrophs and methyltrophs methane is oxidized to form formaldehyde, which is at the diverging point for further oxidation to CO2 for energy source and assimilation for biosynthesis. There are three pathways that convert formaldehyde to C2 or C3 compounds: serine pathway, ribulose monophosphate pathway, and xylulose monophosphate pathway. The first two pathways are found in prokaryotes and the third is found in yeast. As a special case of methylotrophs, various amines can be used as carbon sources in trimethylamine metabolism.

Serine biosynthesis, glycerate-3P => serine (module M00020, partly present):
Step 1: 3-Phospho-D-glycerate => 3-Phosphonooxypyruvate. 3-Phospho-D-glycerate + NAD+ <=> 3-Phosphonooxypyruvate + NADH + H+ (R01513, EC 1.1.1.95). Catalysed by D-3-phosphoglycerate dehydrogenase / 2-oxoglutarate reductase: serA (HYG79_00555), HYG79_17565, HYG79_05665, HYG79_07755.
Step 2: 3-Phosphonooxypyruvate => O-Phospho-L-serine. O-Phospho-L-serine + 2-Oxoglutarate <=> 3-Phosphonooxypyruvate + L-Glutamate (R04173, EC 2.6.1.52). Catalysed by phosphoserine aminotransferase: serC (HYG79_17560).
Step 3: O-Phospho-L-serine => L-Serine. Reaction R00582. No gene is listed for this step.

Formaldehyde assimilation, xylulose monophosphate pathway (module M00344, partly present):
Step 1: Formaldehyde => Glycerone. Reaction R01440. No gene is listed for this step.
Step 2: Glycerone => Glycerone phosphate. Reaction R01011. No gene is listed for this step.
Step 3: Glycerone phosphate <=> D-Fructose 1,6-bisphosphate. D-Fructose 1,6-bisphosphate <=> Glycerone phosphate + D-Glyceraldehyde 3-phosphate (R01068, EC 4.1.2.13). Catalysed by fructose-bisphosphate aldolase, class II: fbaA (HYG79_03015).
Step 4: D-Fructose 1,6-bisphosphate => D-Fructose 6-phosphate. D-Fructose 1,6-bisphosphate + H2O <=> D-Fructose 6-phosphate + Orthophosphate (R00762, EC 3.1.3.11). Catalysed by fructose-1,6-bisphosphatase I: fbp (HYG79_05720).

Further reactions:
  Glycine => L-Serine. 5,10-Methylenetetrahydrofolate + Glycine + H2O <=> Tetrahydrofolate + L-Serine (R00945, EC 2.1.2.1). Catalysed by glycine hydroxymethyltransferase: HYG79_00140.
  2-Phospho-D-glycerate <=> Phosphoenolpyruvate. 2-Phospho-D-glycerate <=> Phosphoenolpyruvate + H2O (R00658, EC 4.2.1.11). Catalysed by enolase 1/2/3: eno (HYG79_12390).
  Phosphoenolpyruvate => Oxaloacetate. Orthophosphate + Oxaloacetate <=> H2O + Phosphoenolpyruvate + CO2 (R00345, EC 4.1.1.31). Catalysed by phosphoenolpyruvate carboxylase: HYG79_02540.
  Oxaloacetate => (S)-Malate. (S)-Malate + NAD+ <=> Oxaloacetate + NADH + H+ (R00342, EC 1.1.1.37). Catalysed by malate dehydrogenase: HYG79_12745.
  Coenzyme M 7-mercaptoheptanoylthreonine-phosphate heterodisulfide => Coenzyme B + Coenzyme M. Coenzyme M 7-mercaptoheptanoylthreonine-phosphate heterodisulfide + Dihydromethanophenazine <=> Coenzyme B + Coenzyme M + Methanophenazine (R04540, EC 1.8.98.1). Catalysed by heterodisulfide reductase subunit D: HYG79_15380.
  Acetate <=> Acetyl-CoA. ATP + Acetate + CoA <=> AMP + Diphosphate + Acetyl-CoA (R00235, EC 6.2.1.1). Catalysed by acetyl-CoA synthetase: acs (HYG79_01500).
  (2R)-3-Sulfolactate => 3-Sulfopyruvate. (2R)-3-Sulfolactate + NAD+ <=> 3-Sulfopyruvate + NADH + H+ (R07136, EC 1.1.1.37). Catalysed by malate dehydrogenase: HYG79_12745.
  D-Fructose 6-phosphate => D-Fructose 1,6-bisphosphate. ATP + D-Fructose 6-phosphate <=> ADP + D-Fructose 1,6-bisphosphate (R00756, EC 2.7.1.11). Catalysed by 6-phosphofructokinase 1: pfkA (HYG79_15340).
  L-Serine => 5,10-Methylenetetrahydromethanopterin. L-Serine + 5,6,7,8-Tetrahydromethanopterin <=> 5,10-Methylenetetrahydromethanopterin + Glycine + H2O (R09099, EC 2.1.2.1). Catalysed by glycine hydroxymethyltransferase: HYG79_00140.
  2-Phospho-D-glycerate <=> 3-Phospho-D-glycerate (R01518, EC 5.4.2.12). Catalysed by 2,3-bisphosphoglycerate-independent phosphoglycerate mutase: HYG79_02870.
